Fatty acid biosynthesis in Acerihabitans arboris

Class: Lipid metabolism. Proteins placed by automatic annotation (unreviewed entries).

Member: enoyl-[acyl-carrier-protein] reductase (NADH) (EC 1.3.1.9). Genes: fabI (GRH90_06410, A0A845SM99)
  a 2,3-saturated acyl-[ACP] + NAD(+) = a (2E)-enoyl-[ACP] + NADH + H(+) [RHEA:10240]
Member: beta-ketoacyl-[acyl-carrier-protein] synthase III (EC 2.3.1.180). Genes: fabH (GRH90_03970, A0A845SAZ7)
  malonyl-[ACP] + acetyl-CoA + H(+) = 3-oxobutanoyl-[ACP] + CO2 + CoA [RHEA:12080]
Member: 3-hydroxyacyl-[acyl-carrier-protein] dehydratase (EC 4.2.1.59); trans-2-decenoyl-[acyl-carrier-protein] isomerase (EC 5.3.3.14). Genes: fabA (GRH90_04360, A0A845SAZ9)
  a (3R)-hydroxyacyl-[ACP] = a (2E)-enoyl-[ACP] + H2O [RHEA:13097]
  (3R)-hydroxydecanoyl-[ACP] = (2E)-decenoyl-[ACP] + H2O [RHEA:41860]
  (2E)-decenoyl-[ACP] = (3Z)-decenoyl-[ACP] [RHEA:23568]
Member: 3-oxoacyl-[acyl-carrier-protein] reductase (EC 1.1.1.100). Genes: fabG (GRH90_03960, A0A845SGV2)
  a (3R)-hydroxyacyl-[ACP] + NADP(+) = a 3-oxoacyl-[ACP] + NADPH + H(+) [RHEA:17397]
Member: beta-ketoacyl-[acyl-carrier-protein] synthase I (EC 2.3.1.41). Genes: fabB (GRH90_21565, A0A845SWQ8)
  a fatty acyl-[ACP] + malonyl-[ACP] + H(+) = a 3-oxoacyl-[ACP] + holo-[ACP] + CO2 [RHEA:22836]
  (3Z)-decenoyl-[ACP] + malonyl-[ACP] + H(+) = 3-oxo-(5Z)-dodecenoyl-[ACP] + holo-[ACP] + CO2 [RHEA:54940]
Member: beta-ketoacyl-[acyl-carrier-protein] synthase I (EC 2.3.1.41); beta-ketoacyl-[acyl-carrier-protein] synthase II (EC 2.3.1.179). Genes: fabF (GRH90_03950, A0A845SFR1), fabF (GRH90_11950, A0A845SJM0)
  a fatty acyl-[ACP] + malonyl-[ACP] + H(+) = a 3-oxoacyl-[ACP] + holo-[ACP] + CO2 [RHEA:22836]
  (9Z)-hexadecenoyl-[ACP] + malonyl-[ACP] + H(+) = 3-oxo-(11Z)-octadecenoyl-[ACP] + holo-[ACP] + CO2 [RHEA:55040]
Member: [acyl-carrier-protein] S-malonyltransferase (EC 2.3.1.39). Genes: fabD (GRH90_03965, A0A845SDE9), mdcH (GRH90_17135, A0A845SKG4)
  holo-[ACP] + malonyl-CoA = malonyl-[ACP] + CoA [RHEA:41792]
Other members. Genes: acpP (GRH90_03955, A0A845SEX7), accB (GRH90_12135, A0A845SJE0), GRH90_23060 (A0A845SSF2), GRH90_23075 (A0A845SSZ3)
